Solute transport > channels > anion channel (QUAC/ALMT)
Arabidopsis thaliana, MapMan bin assignment (PLAZA 5.0)

Identifier: 24.3.11
Parent bin: Solute transport > channels

Genes assigned to this bin (14):
ALMT1, ALMT12, ALMT6, ALMT9, AT1G08440, AT1G18420, AT1G25480, AT1G68600, AT2G27240, AT3G11680, AT4G00910, AT4G17585, AT5G46600, AT5G46610
